Amino acid metabolism > aspartate group amino acid biosynthesis > aspartate-derived amino acids > isoleucine
Marchantia polymorpha, MapMan bin assignment (MapMan store resource 538)

Identifier: 4.2.2.8
Parent bin: Amino acid metabolism > aspartate group amino acid biosynthesis > aspartate-derived amino acids
Child terms with annotated genes: Amino acid metabolism > aspartate group amino acid biosynthesis > aspartate-derived amino acids > isoleucine > threonine reactive imine intermediate deaminase (RidA) (1); Amino acid metabolism > aspartate group amino acid biosynthesis > aspartate-derived amino acids > isoleucine > acetolactate synthase complex (2); Amino acid metabolism > aspartate group amino acid biosynthesis > aspartate-derived amino acids > isoleucine > ketol-acid reductoisomerase (1); Amino acid metabolism > aspartate group amino acid biosynthesis > aspartate-derived amino acids > isoleucine > dihydroxy-acid dehydratase (1); Amino acid metabolism > aspartate group amino acid biosynthesis > aspartate-derived amino acids > isoleucine > valine/leucine/isoleucine aminotransferase (1)

Amino acid metabolism > aspartate group amino acid biosynthesis > aspartate-derived amino acids > isoleucine > threonine reactive imine intermediate deaminase (RidA) (1):
mapoly0108s0009

Amino acid metabolism > aspartate group amino acid biosynthesis > aspartate-derived amino acids > isoleucine > acetolactate synthase complex (2):
mapoly0007s0273, mapoly0088s0092

Amino acid metabolism > aspartate group amino acid biosynthesis > aspartate-derived amino acids > isoleucine > ketol-acid reductoisomerase (1):
mapoly0019s0065

Amino acid metabolism > aspartate group amino acid biosynthesis > aspartate-derived amino acids > isoleucine > dihydroxy-acid dehydratase (1):
mapoly0044s0128

Amino acid metabolism > aspartate group amino acid biosynthesis > aspartate-derived amino acids > isoleucine > valine/leucine/isoleucine aminotransferase (1):
- mapoly0063s0060
